Organism: Salinarimonas soli. Proteins placed by automatic annotation (unreviewed entries).

Member: anhydro-N-acetylmuramic acid kinase (EC 2.7.1.170). Genes: anmK (F0L46_19880, A0A5B2VA08), anmK (F0L46_01075, A0A5B2VZY5)
  1,6-anhydro-N-acetyl-beta-muramate + ATP + H2O = N-acetyl-D-muramate 6-phosphate + ADP + H(+) [RHEA:24952]

Pathway: 1,6-anhydro-N-acetylmuramate degradation (amino-sugar metabolism) in Salinarimonas soli.
